A KEGG organism pathway
Organism: Sesamum indicum (sesame) (Eukaryotes > Plants > Eudicots > Sesame family)
Derived from the reference map by orthology, which does not show that the pathway is active here.

Reaction sequence 1
1) Phosphoenolpyruvate + D-Erythrose 4-phosphate => 2-Dehydro-3-deoxy-D-arabino-heptonate 7-phosphate. Phosphoenolpyruvate + D-Erythrose 4-phosphate + H2O <=> 2-Dehydro-3-deoxy-D-arabino-heptonate 7-phosphate + Orthophosphate (R01826, EC 2.5.1.54). Catalysed by 3-deoxy-7-phosphoheptulonate synthase: 105158969, 105165939, DHS1 (105176445), 105172823.
2) 2-Dehydro-3-deoxy-D-arabino-heptonate 7-phosphate => 3-Dehydroquinate. 2-Dehydro-3-deoxy-D-arabino-heptonate 7-phosphate <=> 3-Dehydroquinate + Orthophosphate (R03083, EC 4.2.3.4). Catalysed by 3-dehydroquinate synthase: LOC105178393 (105178393).
3) 3-Dehydroquinate <=> 3-Dehydroshikimate. 3-Dehydroquinate <=> 3-Dehydroshikimate + H2O (R03084, EC 4.2.1.10). Catalysed by 3-dehydroquinate dehydratase / shikimate dehydrogenase: MEE32 (105156928), 105162411, 105163191.
4) 3-Dehydroshikimate <=> Shikimate. Shikimate + NADP+ <=> 3-Dehydroshikimate + NADPH + H+ (R02413, EC 1.1.1.25). Catalysed by 3-dehydroquinate dehydratase / shikimate dehydrogenase: MEE32, 105162411, 105163191.
5) Shikimate => Shikimate 3-phosphate. ATP + Shikimate <=> ADP + Shikimate 3-phosphate (R02412, EC 2.7.1.71). Catalysed by shikimate kinase: 105179011, SK1 (105178324).
6) Shikimate 3-phosphate <=> 5-O-(1-Carboxyvinyl)-3-phosphoshikimate. Phosphoenolpyruvate + Shikimate 3-phosphate <=> Orthophosphate + 5-O-(1-Carboxyvinyl)-3-phosphoshikimate (R03460, EC 2.5.1.19). Catalysed by 3-phosphoshikimate 1-carboxyvinyltransferase: 105171218.
7) 5-O-(1-Carboxyvinyl)-3-phosphoshikimate => Chorismate. 5-O-(1-Carboxyvinyl)-3-phosphoshikimate <=> Chorismate + Orthophosphate (R01714, EC 4.2.3.5). Catalysed by chorismate synthase: EMB1144 (105166625).

Reaction sequence 2
1) Chorismate => Anthranilate. Chorismate + Ammonia <=> Anthranilate + Pyruvate + H2O (R00985, EC 4.1.3.27). Catalysed by anthranilate synthase component I: 105165172, 105167061; anthranilate synthase component II: 105156172. Alternatively: Chorismate + L-Glutamine <=> Anthranilate + Pyruvate + L-Glutamate (R00986, EC 4.1.3.27). Catalysed by anthranilate synthase component I: 105165172, 105167061; anthranilate synthase component II: 105156172.
2) Anthranilate <=> N-(5-Phospho-D-ribosyl)anthranilate. N-(5-Phospho-D-ribosyl)anthranilate + Diphosphate <=> Anthranilate + 5-Phospho-alpha-D-ribose 1-diphosphate (R01073, EC 2.4.2.18). Catalysed by anthranilate phosphoribosyltransferase: 105157236, 105177112.
3) N-(5-Phospho-D-ribosyl)anthranilate <=> 1-(2-Carboxyphenylamino)-1-deoxy-D-ribulose 5-phosphate (R03509, EC 5.3.1.24). Catalysed by phosphoribosylanthranilate isomerase: 105160894.
4) 1-(2-Carboxyphenylamino)-1-deoxy-D-ribulose 5-phosphate <=> Indoleglycerol phosphate. 1-(2-Carboxyphenylamino)-1-deoxy-D-ribulose 5-phosphate <=> Indoleglycerol phosphate + CO2 + H2O (R03508, EC 4.1.1.48). Catalysed by indole-3-glycerol phosphate synthase: 105157306.
5) Indoleglycerol phosphate <=> L-Tryptophan. L-Serine + Indoleglycerol phosphate <=> L-Tryptophan + D-Glyceraldehyde 3-phosphate + H2O (R02722, EC 4.2.1.20). Catalysed by tryptophan synthase alpha chain: 105163328, 105165323; tryptophan synthase beta chain: 105174839, 105176711.

Reaction sequence 3
1) Chorismate <=> Prephenate (R01715, EC 5.4.99.5). Catalysed by chorismate mutase: CM2 (105164857), 105177288.
2) Prephenate => L-Arogenate. Oxaloacetate + L-Arogenate <=> L-Aspartate + Prephenate (R01731, EC 2.6.1.78). Catalysed by bifunctional aspartate aminotransferase and glutamate/aspartate-prephenate aminotransferase: AAT (105171137). Alternatively: L-Arogenate + 2-Oxoglutarate <=> Prephenate + L-Glutamate (R07276, EC 2.6.1.79). Catalysed by bifunctional aspartate aminotransferase and glutamate/aspartate-prephenate aminotransferase: AAT.
3) L-Arogenate => L-Phenylalanine. L-Arogenate <=> L-Phenylalanine + H2O + CO2 (R00691, EC 4.2.1.51, 4.2.1.91). Catalysed by arogenate/prephenate dehydratase: 105159014, 105169982, ADT2 (105170337), ADT1 (105167990), 105170790.

Reaction sequence 4
1) Chorismate <=> Prephenate. Reaction R01715 (CM2, 105177288), as in step 1 of reaction sequence 3.
2) Prephenate => Phenylpyruvate. Prephenate <=> Phenylpyruvate + H2O + CO2 (R01373, EC 4.2.1.51, 4.2.1.91). Catalysed by arogenate/prephenate dehydratase: 105159014, 105169982, ADT2, ADT1, 105170790.
3) Phenylpyruvate <=> L-Phenylalanine. L-Phenylalanine + 2-Oxoglutarate <=> Phenylpyruvate + L-Glutamate (R00694, EC 2.6.1.1, 2.6.1.5, 2.6.1.9). Catalysed by aspartate aminotransferase, chloroplastic: 105167001, ASP5 (105165023); tyrosine aminotransferase: TAT7 (105165816), 105178558; histidinol-phosphate aminotransferase: LOC105156577 (105156577), LOC105168185 (105168185); aspartate aminotransferase, cytoplasmic: ASP2 (105162085), ASP3 (105170896); aspartate aminotransferase, mitochondrial: ASP1 (105165617); bifunctional aspartate aminotransferase and glutamate/aspartate-prephenate aminotransferase: AAT.

Further reactions
3-(4-Hydroxyphenyl)pyruvate <=> L-Tyrosine. L-Tyrosine + 2-Oxoglutarate <=> 3-(4-Hydroxyphenyl)pyruvate + L-Glutamate (R00734, EC 2.6.1.1, 2.6.1.5, 2.6.1.9). Catalysed by aspartate aminotransferase, chloroplastic: 105167001, ASP5; tyrosine aminotransferase: TAT7, 105178558; histidinol-phosphate aminotransferase: LOC105156577, LOC105168185; aspartate aminotransferase, cytoplasmic: ASP2, ASP3; aspartate aminotransferase, mitochondrial: ASP1; bifunctional aspartate aminotransferase and glutamate/aspartate-prephenate aminotransferase: AAT.
L-Arogenate => L-Tyrosine. L-Arogenate + NADP+ <=> L-Tyrosine + CO2 + NADPH + H+ (R00733, EC 1.3.1.78). Catalysed by arogenate dehydrogenase (NADP+), plant: 105160837, 105162242, 105166429.
Indoleglycerol phosphate <=> Indole. Indoleglycerol phosphate <=> Indole + D-Glyceraldehyde 3-phosphate (R02340, EC 4.2.1.20). Catalysed by tryptophan synthase alpha chain: 105163328, 105165323; tryptophan synthase beta chain: 105174839, 105176711.
Indole => L-Tryptophan. L-Serine + Indole <=> L-Tryptophan + H2O (R00674, EC 4.2.1.20). Catalysed by tryptophan synthase alpha chain: 105163328, 105165323; tryptophan synthase beta chain: 105174839, 105176711.

This pathway is Phenylalanine, tyrosine and tryptophan biosynthesis - Sesamum indicum (sesame).
KEGG pathway sind00400
Class: Metabolism > Amino acid metabolism

Modules complete in this genome
Shikimate pathway, phosphoenolpyruvate + erythrose-4P => chorismate (M00022)
Tryptophan biosynthesis, chorismate => tryptophan (M00023)
Tyrosine biosynthesis, chorismate => arogenate => tyrosine (M00040)
Phenylalanine biosynthesis, chorismate => arogenate => phenylalanine (M00910)
